Organism: Lactuca sativa

Inferred computationally, by protein orthology, from the curated rice pathway; names of forms and residue numbers follow that pathway's proteins.

Steps:

Step 1: Synthesis of nicotianamine
Equation: AdoMet → 5'-methylthioadenosine + nicotianamine
Compartment: cytosol
Catalysed by: Homologues of NAS2, nicotianamine synthase activity (EC 2.5.1.43)
Where:
  AdoMet = S-adenosyl-L-methionine zwitterion
  5'-methylthioadenosine = 5'-S-methyl-5'-thioadenosine
  nicotianamine = (S,S,S)-nicotianamine
  Homologues of NAS2 = any of gene-LSAT_9X122141, gene-LSAT_7X75101, gene-LSAT_7X75020, gene-LSAT_5X104220

Participating genes (4): gene-LSAT_5X104220, gene-LSAT_7X75020, gene-LSAT_7X75101, gene-LSAT_9X122141

Pathway: Mugineic acid biosynthesis
Plant Reactome R-LSA-9025754

Part of: Response to iron deficiency